Organism: Pisum sativum
Source: MapMan bin assignment (PLAZA 5.0)

Transcription factor (3):
Psat5g054640, Psat3g093840, Psat5g037280

Transcription factor (10):
Psat0s4583g0040, Psat0s4583g0080, Psat0s641g0080, Psat1g103520, Psat1g103600, Psat1g103680, Psat1g103920, Psat1g106640, Psat1g115640, Psat6g201400

MapMan bin: External stimuli response > temperature > cold response > ICE-CBF cold acclimation transcriptional cascade
Identifier: 26.4.3.4
Parent bin: External stimuli response > temperature > cold response
Child terms with annotated genes: External stimuli response > temperature > cold response > ICE-CBF cold acclimation transcriptional cascade > transcription factor (ICE1/2) (3); External stimuli response > temperature > cold response > ICE-CBF cold acclimation transcriptional cascade > transcription factor (CBF/DREB1) (10)
